L-tryptophan biosynthesis in Listeria monocytogenes EGD-e

Class: Amino-acid biosynthesis. Proteins placed by automatic annotation (unreviewed entries).

Sub-pathway: L-tryptophan from chorismate
Step 1 of 5: anthranilate synthase (EC 4.1.3.27). Genes: trpE (Q8Y6Q1)
  chorismate + L-glutamine = anthranilate + pyruvate + L-glutamate + H(+) [RHEA:21732]
